Pathway: Methane metabolism - Sporomusa silvacetica
KEGG pathway ssid00680
Organism: Sporomusa silvacetica (Prokaryotes > Bacteria > other Bacillota > Sporomusa)
Genes are placed on KEGG's reference pathway by orthology. The organism may not use every step.
Only part of this genome's gene assignments is listed here.
Class: Metabolism > Energy metabolism

Serine biosynthesis, glycerate-3P => serine (module M00020, complete in this genome)
Step 1: 3-Phospho-D-glycerate => 3-Phosphonooxypyruvate. 3-Phospho-D-glycerate + NAD+ <=> 3-Phosphonooxypyruvate + NADH + H+ (R01513, EC 1.1.1.95). Catalysed by D-3-phosphoglycerate dehydrogenase / 2-oxoglutarate reductase: serA (SPSIL_002910).
Step 2: 3-Phosphonooxypyruvate => O-Phospho-L-serine. O-Phospho-L-serine + 2-Oxoglutarate <=> 3-Phosphonooxypyruvate + L-Glutamate (R04173, EC 2.6.1.52). Catalysed by phosphoserine aminotransferase: serC (SPSIL_052960).
Step 3: O-Phospho-L-serine => L-Serine. O-Phospho-L-serine + H2O <=> L-Serine + Orthophosphate (R00582, EC 3.1.3.3). Catalysed by phosphoserine phosphatase: pspA_1 (SPSIL_021320), pspA_2 (SPSIL_052950).

Formaldehyde assimilation, ribulose monophosphate pathway (module M00345, partly present)
Step 1: D-Ribulose 5-phosphate + Formaldehyde => D-arabino-Hex-3-ulose 6-phosphate. Reaction R05338.
Step 2: D-arabino-Hex-3-ulose 6-phosphate => D-Fructose 6-phosphate. Reaction R05339.
Step 3: D-Fructose 6-phosphate => D-Fructose 1,6-bisphosphate. ATP + D-Fructose 6-phosphate <=> ADP + D-Fructose 1,6-bisphosphate (R00756, EC 2.7.1.11). Catalysed by 6-phosphofructokinase 1: pfkA (SPSIL_008450); ATP-dependent phosphofructokinase / diphosphate-dependent phosphofructokinase: pfp_1 (SPSIL_004010), pfp_2 (SPSIL_035420).
Step 4: D-Fructose 1,6-bisphosphate <=> D-Glyceraldehyde 3-phosphate. D-Fructose 1,6-bisphosphate <=> Glycerone phosphate + D-Glyceraldehyde 3-phosphate (R01068, EC 4.1.2.13). Catalysed by fructose-bisphosphate aldolase, class II: kbaY (SPSIL_027120), fbaA (SPSIL_029870), fba (SPSIL_032170).

Further reactions
- Glycine => L-Serine. 5,10-Methylenetetrahydrofolate + Glycine + H2O <=> Tetrahydrofolate + L-Serine (R00945, EC 2.1.2.1). Catalysed by glycine hydroxymethyltransferase: glyA (SPSIL_043760).
- 2-Phospho-D-glycerate <=> Phosphoenolpyruvate. 2-Phospho-D-glycerate <=> Phosphoenolpyruvate + H2O (R00658, EC 4.2.1.11). Catalysed by enolase 1/2/3: eno (SPSIL_041590).
- Coenzyme M 7-mercaptoheptanoylthreonine-phosphate heterodisulfide => Coenzyme B + Coenzyme M. Coenzyme B + Coenzyme M + 2 Oxidized ferredoxin <=> Coenzyme M 7-mercaptoheptanoylthreonine-phosphate heterodisulfide + 2 Reduced ferredoxin + 2 H+ (R11931, EC 1.8.7.3). Catalysed by heterodisulfide reductase subunit B2: sdhE_1 (SPSIL_019390).
- Coenzyme M 7-mercaptoheptanoylthreonine-phosphate heterodisulfide => Coenzyme B + Coenzyme M. Coenzyme M 7-mercaptoheptanoylthreonine-phosphate heterodisulfide + Dihydromethanophenazine <=> Coenzyme B + Coenzyme M + Methanophenazine (R04540, EC 1.8.98.1). Catalysed by heterodisulfide reductase subunit D: fadF_1 (SPSIL_030490).
- Coenzyme M 7-mercaptoheptanoylthreonine-phosphate heterodisulfide => Coenzyme B + Coenzyme M. Coenzyme B + Coenzyme M + 2 Coenzyme F420 + 2 Reduced ferredoxin + 2 H+ <=> Coenzyme M 7-mercaptoheptanoylthreonine-phosphate heterodisulfide + 2 Reduced coenzyme F420 + 2 Oxidized ferredoxin (R11928, EC 1.8.98.4). Catalysed by heterodisulfide reductase subunit B2: sdhE_1.
- Coenzyme M 7-mercaptoheptanoylthreonine-phosphate heterodisulfide => Coenzyme B + Coenzyme M. Coenzyme B + Coenzyme M + 2 Reduced ferredoxin + 2 H+ <=> Coenzyme M 7-mercaptoheptanoylthreonine-phosphate heterodisulfide + 2 Oxidized ferredoxin + 2 Hydrogen (R11943, EC 1.8.98.5). Catalysed by heterodisulfide reductase subunit B2: sdhE_1; F420-non-reducing hydrogenase iron-sulfur subunit: SPSIL_019410.
- Coenzyme M 7-mercaptoheptanoylthreonine-phosphate heterodisulfide => Coenzyme B + Coenzyme M. Coenzyme B + Coenzyme M + 2 Reduced ferredoxin + 2 CO2 + 2 H+ <=> Coenzyme M 7-mercaptoheptanoylthreonine-phosphate heterodisulfide + 2 Oxidized ferredoxin + 2 Formate (R11944, EC 1.8.98.6). Catalysed by heterodisulfide reductase subunit B2: sdhE_1; F420-non-reducing hydrogenase iron-sulfur subunit: SPSIL_019410.
- Acetate <=> Acetyl phosphate. ATP + Acetate <=> ADP + Acetyl phosphate (R00315, EC 2.7.2.1). Catalysed by acetate kinase: ackA (SPSIL_022070).
- Acetyl-CoA => 5-Methyl-5,6,7,8-tetrahydromethanopterin. Acetyl-CoA + 5,6,7,8-Tetrahydromethanopterin <=> CoA + 5-Methyl-5,6,7,8-tetrahydromethanopterin + CO (R09096). Catalysed by acetyl-CoA decarbonylase/synthase, CODH/ACS complex subunit delta: acsD (SPSIL_019360); acetyl-CoA decarbonylase/synthase, CODH/ACS complex subunit gamma: acsC (SPSIL_019330).
- (2R)-O-Phospho-3-sulfolactate => (2R)-3-Sulfolactate. (2R)-O-Phospho-3-sulfolactate + H2O <=> (2R)-3-Sulfolactate + Orthophosphate (R05789, EC 3.1.3.71). Catalysed by 2-phosphosulfolactate phosphatase: comB (SPSIL_026910).
- Dimethylamine => 2-(Methylthio)ethanesulfonate. Dimethylamine + Coenzyme M <=> 2-(Methylthio)ethanesulfonate + Methylamine (R09999, EC 2.1.1.247, 2.1.1.249). Catalysed by dimethylamine corrinoid protein: metH_2 (SPSIL_001550), glmS_2 (SPSIL_010740).
- Trimethylamine => 2-(Methylthio)ethanesulfonate. Trimethylamine + Coenzyme M <=> 2-(Methylthio)ethanesulfonate + Dimethylamine (R09124, EC 2.1.1.247, 2.1.1.250). Catalysed by trimethylamine corrinoid protein: metH_1 (SPSIL_001420), metH_3 (SPSIL_001580), metH_4 (SPSIL_001590), metH_15 (SPSIL_045070).
- D-Fructose 1,6-bisphosphate => D-Fructose 6-phosphate. D-Fructose 1,6-bisphosphate + H2O <=> D-Fructose 6-phosphate + Orthophosphate (R00762, EC 3.1.3.11). Catalysed by fructose-1,6-bisphosphatase II: glpX (SPSIL_003260).
- CO2 <=> CO. CO + H2O + 2 Oxidized ferredoxin <=> CO2 + 2 Reduced ferredoxin + 2 H+ (R07157, EC 1.2.7.4). Catalysed by anaerobic carbon-monoxide dehydrogenase iron sulfur subunit: cooF (SPSIL_054710).
- CO => Acetyl-CoA. Acetyl-CoA + Tetrahydrosarcinapterin <=> CoA + 5-Methyl-H4SPT + CO (R10219). Catalysed by acetyl-CoA decarbonylase/synthase, CODH/ACS complex subunit delta: acsD; acetyl-CoA decarbonylase/synthase, CODH/ACS complex subunit gamma: acsC.
- L-Serine => 5,10-Methylenetetrahydromethanopterin. L-Serine + 5,6,7,8-Tetrahydromethanopterin <=> 5,10-Methylenetetrahydromethanopterin + Glycine + H2O (R09099, EC 2.1.2.1). Catalysed by glycine hydroxymethyltransferase: glyA.
- 2-Phospho-D-glycerate <=> 3-Phospho-D-glycerate (R01518, EC 5.4.2.12). Catalysed by 2,3-bisphosphoglycerate-independent phosphoglycerate mutase: gpmI (SPSIL_041600).
- CO2 => Formate. Formate + NADP+ <=> CO2 + NADPH + H+ (R00134, EC 1.17.1.10). Catalysed by formate dehydrogenase (NADP+) alpha subunit: fdhF_1 (SPSIL_019530), napA_4 (SPSIL_050700).
- Formate => CO2. Formate + NAD+ <=> H+ + CO2 + NADH (R00519, EC 1.17.1.9). Catalysed by formate dehydrogenase major subunit: napA_2 (SPSIL_019460), fdhA (SPSIL_049890); formate dehydrogenase iron-sulfur subunit: fdoH (SPSIL_049880).
- Acetyl-CoA => Pyruvate. 2 Reduced ferredoxin + Acetyl-CoA + CO2 + 2 H+ <=> 2 Oxidized ferredoxin + Pyruvate + CoA (R01196, EC 1.2.7.1). Catalysed by pyruvate ferredoxin oxidoreductase beta subunit: padI (SPSIL_057820); pyruvate ferredoxin oxidoreductase delta subunit: SPSIL_015720, ndhI_4 (SPSIL_049390); 2-oxoisovalerate/pyruvate ferredoxin oxidoreductase gamma subunit: padE_2 (SPSIL_057850).
- Pyruvate => Phosphoenolpyruvate. ATP + Pyruvate + H2O <=> AMP + Phosphoenolpyruvate + Orthophosphate (R00199, EC 2.7.9.2). Catalysed by pyruvate, water dikinase: ppsA (SPSIL_035300).
- Methylamine => N-Methyl-L-glutamate. Methylamine + L-Glutamate <=> Ammonia + N-Methyl-L-glutamate (R01586, EC 2.1.1.21). Catalysed by methylamine---glutamate N-methyltransferase subunit C: fni_2 (SPSIL_046290).

Modules complete in this genome
- Serine biosynthesis, glycerate-3P => serine (M00020)
